Calvin-Benson-Bassham cycle

Organism: Eucalyptus grandis
Source: EgrandisCyc enzyme list, placed on PMN pathways by enzyme name (computationally predicted pathway/genome database)

Reactions in order:
1. glycerone phosphate + D-glyceraldehyde 3-phosphate <=> β-D-fructofuranose 1,6-bisphosphate (EC 4.1.2.13; F16ALDOLASE-RXN)
   enzyme: fructose-bisphosphate aldolase, encoded by Eucgr.G01726, Eucgr.A01538, Eucgr.F02017, Eucgr.B03891, Eucgr.B02864, Eucgr.I01326, Eucgr.K02073
   follows step 9
2. β-D-fructofuranose 1,6-bisphosphate + H2O => β-D-fructofuranose 6-phosphate + phosphate (EC 3.1.3.11; F16BDEPHOS-RXN; location: periplasm (sensu Gram-negative Bacteria), cytosol)
   enzyme: fructose-1,6-bisphosphatase, encoded by Eucgr.B02755, Eucgr.B02757, Eucgr.F02711, Eucgr.I02616
3. β-D-fructofuranose 6-phosphate + D-glyceraldehyde 3-phosphate <=> D-erythrose 4-phosphate + D-xylulose 5-phosphate (EC 2.2.1.1; 2TRANSKETO-RXN)
   enzyme: transketolase, encoded by Eucgr.D02467, Eucgr.D02466, Eucgr.J01078
4. D-xylulose 5-phosphate <=> D-ribulose 5-phosphate (EC 5.1.3.1; RIBULP3EPIM-RXN)
   enzyme: ribulose-phosphate 3-epimerase, encoded by Eucgr.B00532, Eucgr.I01657, Eucgr.K02489
   follows step 12
5. D-ribulose 5-phosphate + ATP => H+ + D-ribulose-1,5-bisphosphate + ADP (EC 2.7.1.19; PHOSPHORIBULOKINASE-RXN)
   enzyme: phosphoribulokinase, encoded by Eucgr.D02625, Eucgr.E01261
   follows step 13
6. D-ribulose-1,5-bisphosphate + CO2 + H2O => 2 3-phospho-D-glycerate + 2 H+ (EC 4.1.1.39; RIBULOSE-BISPHOSPHATE-CARBOXYLASE-RXN)
   enzyme: ribulose bisphosphate carboxylase, encoded by Eucgr.B03013, Eucgr.J01502, Eucgr.C03525, Eucgr.C00150, Eucgr.K02223
7. 3-phospho-D-glycerate + ATP <=> 3-phospho-D-glyceroyl phosphate + ADP (EC 2.7.2.3; PHOSGLYPHOS-RXN)
   enzyme: phosphoglycerate kinase, encoded by Eucgr.A01689, Eucgr.F04463, Eucgr.F01476
8. 3-phospho-D-glyceroyl phosphate + NADPH + H+ => D-glyceraldehyde 3-phosphate + phosphate + NADP+ (EC 1.2.1.13; 1.2.1.13-RXN)
   enzyme: glyceraldehyde-3-phosphate dehydrogenase, encoded by Eucgr.L03143, Eucgr.H02597, Eucgr.H04673, Eucgr.F04466, Eucgr.F01793, Eucgr.B00144, Eucgr.E03076, Eucgr.I01564, Eucgr.J02292, Eucgr.J02288, Eucgr.J02291
9. D-glyceraldehyde 3-phosphate <=> glycerone phosphate (EC 5.3.1.1; TRIOSEPISOMERIZATION-RXN)
   enzyme: triose-phosphate isomerase, encoded by Eucgr.J02049, Eucgr.I01374, Eucgr.J00008
10. D-sedoheptulose 1,7-bisphosphate <=> glycerone phosphate + D-erythrose 4-phosphate (EC 4.1.2.13; SEDOBISALDOL-RXN)
   no enzyme is linked to this step in the database
11. H2O + D-sedoheptulose 1,7-bisphosphate => D-sedoheptulose 7-phosphate + phosphate (EC 3.1.3.37; SEDOHEPTULOSE-BISPHOSPHATASE-RXN)
   enzyme: sedoheptulose bisphosphatase, encoded by Eucgr.J00242
12. D-sedoheptulose 7-phosphate + D-glyceraldehyde 3-phosphate <=> D-ribose 5-phosphate + D-xylulose 5-phosphate (EC 2.2.1.1; 1TRANSKETO-RXN)
   enzyme: transketolase, encoded by Eucgr.D02467, Eucgr.D02466, Eucgr.J01078
13. D-ribose 5-phosphate <=> D-ribulose 5-phosphate (EC 5.3.1.6; RIB5PISOM-RXN)
   enzyme: ribose-5-phosphate isomerase, encoded by Eucgr.G02204, Eucgr.H04380, Eucgr.L03383, Eucgr.D01028, Eucgr.B02112, Eucgr.B01712, Eucgr.B01710, Eucgr.L02099, Eucgr.L02186, Eucgr.L01763

Genes (52): Eucgr.G01726, Eucgr.A01538, Eucgr.F02017, Eucgr.B03891, Eucgr.B02864, Eucgr.I01326, Eucgr.K02073, Eucgr.B02755, Eucgr.B02757, Eucgr.F02711, Eucgr.I02616, Eucgr.D02467, Eucgr.D02466, Eucgr.J01078, Eucgr.B00532, Eucgr.I01657, Eucgr.K02489, Eucgr.D02625, Eucgr.E01261, Eucgr.B03013, Eucgr.J01502, Eucgr.C03525, Eucgr.C00150, Eucgr.K02223, Eucgr.A01689, Eucgr.F04463, Eucgr.F01476, Eucgr.L03143, Eucgr.H02597, Eucgr.H04673, Eucgr.F04466, Eucgr.F01793, Eucgr.B00144, Eucgr.E03076, Eucgr.I01564, Eucgr.J02292, Eucgr.J02288, Eucgr.J02291, Eucgr.J02049, Eucgr.I01374, Eucgr.J00008, Eucgr.J00242, Eucgr.G02204, Eucgr.H04380, Eucgr.L03383, Eucgr.D01028, Eucgr.B02112, Eucgr.B01712, Eucgr.B01710, Eucgr.L02099, Eucgr.L02186, Eucgr.L01763

Identifier: CALVIN-PWY
Synonyms: photosynthetic dark reactions; photosynthetic CO2 fixation; reductive pentose phosphate pathway; Calvin cycle; photosynthesis - dark reaction; carbon fixation; Calvin-Benson cycle
Pathway class: Autotrophic CO2 Fixation; Sugar Biosynthesis
Part of: oxygenic photosynthesis
Evidence in the reference record: computational

Summary (from the reference record of this pathway):
General Information: Rubisco (ribulose bisphosphate carboxylase/oxygenase) is a bifunctional enzyme that catalyzes both the carboxylation and oxygenation of D-ribulose-1,5-bisphosphate (RuBP). The carboxylation process is generally known as CO2 fixation (this pathway) whereas the oxygenation process is known as photorespiration (photorespiration). This pathway is the only pathway in plants that can catalyze the net fixation of CO2. Indeed, globally through the action of the metabolic process, three molecules CO2 are combined along with one Pi into a three-carbon sugar phosphate (D-glyceraldehyde 3-phosphate and glycerone phosphate, which interconvert and are also known as triose-P). This cycle occurs in the stroma of the chloroplasts. It is composed of 13 reactions catalyzed by 11 enzymes. The pathway has three distinct phases: (i) one of the major steps of the pathway is the carboxylation of RuBP by Rubisco into two molecules of 3-phospho-D-glycerate; (ii) the reduction of 3-phospho-D-glycerate into triose-P; and (iii) the regeneration of the primary acceptor RuBP. As a result, it takes three turns of the cycle to generate one net molecule of triose-P. This triose-P can have several fates: it can be used (i) to generate more RuBP (five turns of the cycle will generate an additional RuBP molecule if triose-P is reinvested); (ii) to produce starch in the chloroplast (see starch biosynthesis); (iii) to produce sucrose (see PWYQT-4428); or (iv) to be converted into 3-phospho-D-glycerate, thereby generating ATP and reductant [NAD(P)H] (Note: the latter two conversions occur in the cytosol and require triose-P to be exported from the chloroplast via the phosphate translocator in exchange from Pi from the cytosol). The Calvin cycle has many regulatory points of control, some of which are reviewed in. Three factors will be noted here that determine the rate of cycling of the pathway: (i) the rate of utilization of triose-P for the synthesis of carbohydrates and other compounds, (ii) light by way of the electron transport at the level of the redox regulation by the thioredoxin system, the modulation of enzymatic activity by NADPH and ATP, and changes in stromal pH and Mg2+; and (iii) the regulation of Rubisco by CO2 (of which the regulation by CPDQT-10 is an element; see CA1P biosynthesis).
